Organism: Thalassobius vesicularis. Proteins placed by automatic annotation (unreviewed entries).

Member: 3-hydroxyacyl-CoA dehydrogenase (EC 1.1.1.35). Genes: E7681_12885 (A0A4S3M6N6), E7681_13130 (A0A4S3M6S7), E7681_03730 (A0A4S3MB64), E7681_09525 (A0A4S3MBF9)
  a (3S)-3-hydroxyacyl-CoA + NAD(+) = a 3-oxoacyl-CoA + NADH + H(+) [RHEA:22432]
Other members. Genes: E7681_07690 (A0A4S3MB83), E7681_05320 (A0A4S3MC69)

Pathway: fatty acid beta-oxidation (lipid metabolism) in Thalassobius vesicularis.
